Isoleucine, leucine, valine biosynthesis in Acidilobus saccharovorans 345-15

Genome GCF_000144915.1 (Crenarchaeota); 3 of 11 orthologous groups present.

- IlvA, Threonine deaminase (COG1171; EC 4.3.1.19): ASAC_RS06675 (WP_238523604.1, 411 aa)
  L-threonine = 2-oxobutanoate + NH4(+)
- IlvC, Ketol-acid reductoisomerase (COG0059; EC 1.1.1.86): ASAC_RS06915 (WP_013267282.1, 326 aa)
  (1) (2R)-2,3-dihydroxy-3-methylbutanoate + NADP(+) = (2S)-2-acetolactate + NADPH + H(+). (2) (2R,3R)-2,3-dihydroxy-3-methylpentanoate + NADP(+) = (S)-2-ethyl-2-hydroxy-3-oxobutanoate + NADPH + H(+)
- AspB, Alanine aminotransferase (COG0436; EC 2.6.1.2): ASAC_RS03140 (WP_013266535.1, 400 aa), ASAC_RS04145 (WP_013266746.1, 405 aa)
  L-alanine + 2-oxoglutarate = pyruvate + L-glutamate
Not found in this genome: IlvB (COG0028), IlvH (COG0440), IlvD (COG0129), LeuA (COG0119), LeuC (COG0065), LeuD (COG0066), IlvE (COG0115), TyrB (COG1448)
